A KEGG organism pathway
Organism: Brachybacterium sp. SGAir0954 (Prokaryotes > Bacteria > Actinomycetota > Brachybacterium)
Derived from the reference map by orthology, which does not show that the pathway is active here.

## Reactions
- L-Leucine <=> 4-Methyl-2-oxopentanoate. L-Leucine + 2-Oxoglutarate <=> 4-Methyl-2-oxopentanoate + L-Glutamate (R01090, EC 2.6.1.42). Catalysed by branched-chain amino acid aminotransferase: C1N80_09540.
- 4-Methyl-2-oxopentanoate + Thiamin diphosphate => 3-Methyl-1-hydroxybutyl-ThPP. 4-Methyl-2-oxopentanoate + Thiamin diphosphate <=> 3-Methyl-1-hydroxybutyl-ThPP + CO2 (R07601, EC 1.2.4.4). Catalysed by 2-oxoisovalerate dehydrogenase E1 component subunit alpha: C1N80_05940; 2-oxoisovalerate dehydrogenase E1 component subunit beta: C1N80_05945.
- 3-Methyl-1-hydroxybutyl-ThPP + Enzyme N6-(lipoyl)lysine <=> [Dihydrolipoyllysine-residue (2-methylpropanoyl)transferase] S-(3-methylbutanoyl)dihydrolipoyllysine + Thiamin diphosphate (R07602, EC 1.2.4.4). Catalysed by 2-oxoisovalerate dehydrogenase E1 component subunit alpha: C1N80_05940; 2-oxoisovalerate dehydrogenase E1 component subunit beta: C1N80_05945.
- [Dihydrolipoyllysine-residue (2-methylpropanoyl)transferase] S-(3-methylbutanoyl)dihydrolipoyllysine => 3-Methylbutanoyl-CoA + Enzyme N6-(dihydrolipoyl)lysine. 3-Methylbutanoyl-CoA + Enzyme N6-(dihydrolipoyl)lysine <=> CoA + [Dihydrolipoyllysine-residue (2-methylpropanoyl)transferase] S-(3-methylbutanoyl)dihydrolipoyllysine (R04097, EC 2.3.1.168). Catalysed by 2-oxoisovalerate dehydrogenase E2 component (dihydrolipoyl transacylase): C1N80_05950.
- Enzyme N6-(dihydrolipoyl)lysine => Enzyme N6-(lipoyl)lysine. Enzyme N6-(dihydrolipoyl)lysine + NAD+ <=> Enzyme N6-(lipoyl)lysine + NADH + H+ (R07618, EC 1.8.1.4). Catalysed by dihydrolipoyl dehydrogenase: lpdA (C1N80_10740).
- Propanoyl-CoA => (S)-Methylmalonyl-CoA. ATP + Propanoyl-CoA + HCO3- <=> ADP + Orthophosphate + (S)-Methylmalonyl-CoA (R01859, EC 6.4.1.3). Catalysed by acetyl-CoA/propionyl-CoA/long-chain acyl-CoA carboxylase, biotin carboxylase, biotin carboxyl carrier protein: C1N80_08340; propionyl-CoA/long-chain acyl-CoA carboxylase carboxyl transferase subunit: C1N80_08365.
- 3-Methyl-2-oxobutanoic acid + Thiamin diphosphate => 2-Methyl-1-hydroxypropyl-ThPP. 3-Methyl-2-oxobutanoic acid + Thiamin diphosphate <=> 2-Methyl-1-hydroxypropyl-ThPP + CO2 (R07599, EC 1.2.4.4). Catalysed by 2-oxoisovalerate dehydrogenase E1 component subunit alpha: C1N80_05940; 2-oxoisovalerate dehydrogenase E1 component subunit beta: C1N80_05945.
- 2-Methyl-1-hydroxypropyl-ThPP + Enzyme N6-(lipoyl)lysine <=> [Dihydrolipoyllysine-residue (2-methylpropanoyl)transferase] S-(2-methylpropanoyl)dihydrolipoyllysine + Thiamin diphosphate (R07600, EC 1.2.4.4). Catalysed by 2-oxoisovalerate dehydrogenase E1 component subunit alpha: C1N80_05940; 2-oxoisovalerate dehydrogenase E1 component subunit beta: C1N80_05945.
- (S)-3-Methyl-2-oxopentanoic acid + Thiamin diphosphate => 2-Methyl-1-hydroxybutyl-ThPP. (S)-3-Methyl-2-oxopentanoic acid + Thiamin diphosphate <=> 2-Methyl-1-hydroxybutyl-ThPP + CO2 (R07603, EC 1.2.4.4). Catalysed by 2-oxoisovalerate dehydrogenase E1 component subunit alpha: C1N80_05940; 2-oxoisovalerate dehydrogenase E1 component subunit beta: C1N80_05945.
- Enzyme N6-(lipoyl)lysine + 2-Methyl-1-hydroxybutyl-ThPP => [Dihydrolipoyllysine-residue (2-methylpropanoyl)transferase] S-(2-methylbutanoyl)dihydrolipoyllysine + Thiamin diphosphate. 2-Methyl-1-hydroxybutyl-ThPP + Enzyme N6-(lipoyl)lysine <=> [Dihydrolipoyllysine-residue (2-methylpropanoyl)transferase] S-(2-methylbutanoyl)dihydrolipoyllysine + Thiamin diphosphate (R07604, EC 1.2.4.4). Catalysed by 2-oxoisovalerate dehydrogenase E1 component subunit alpha: C1N80_05940; 2-oxoisovalerate dehydrogenase E1 component subunit beta: C1N80_05945.
- [Dihydrolipoyllysine-residue (2-methylpropanoyl)transferase] S-(2-methylbutanoyl)dihydrolipoyllysine => (S)-2-Methylbutanoyl-CoA + Enzyme N6-(dihydrolipoyl)lysine. (S)-2-Methylbutanoyl-CoA + Enzyme N6-(dihydrolipoyl)lysine <=> CoA + [Dihydrolipoyllysine-residue (2-methylpropanoyl)transferase] S-(2-methylbutanoyl)dihydrolipoyllysine (R03174, EC 2.3.1.168). Catalysed by 2-oxoisovalerate dehydrogenase E2 component (dihydrolipoyl transacylase): C1N80_05950.
- Acetyl-CoA <=> Acetoacetyl-CoA. 2 Acetyl-CoA <=> CoA + Acetoacetyl-CoA (R00238, EC 2.3.1.9). Catalysed by acetyl-CoA C-acetyltransferase: C1N80_01940, C1N80_07250.
- [Dihydrolipoyllysine-residue (2-methylpropanoyl)transferase] S-(2-methylpropanoyl)dihydrolipoyllysine => 2-Methylpropanoyl-CoA + Enzyme N6-(dihydrolipoyl)lysine. 2-Methylpropanoyl-CoA + Enzyme N6-(dihydrolipoyl)lysine <=> CoA + [Dihydrolipoyllysine-residue (2-methylpropanoyl)transferase] S-(2-methylpropanoyl)dihydrolipoyllysine (R02662, EC 2.3.1.168). Catalysed by 2-oxoisovalerate dehydrogenase E2 component (dihydrolipoyl transacylase): C1N80_05950.
- (S)-3-Hydroxyisobutyrate <=> (S)-Methylmalonate semialdehyde. (S)-3-Hydroxyisobutyrate + NAD+ <=> (S)-Methylmalonate semialdehyde + NADH + H+ (R05066, EC 1.1.1.31). Catalysed by 3-hydroxyisobutyrate dehydrogenase: C1N80_00140.
- (S)-Methylmalonate semialdehyde => Methylmalonate. (S)-Methylmalonate semialdehyde + NAD+ + H2O <=> Methylmalonate + NADH + H+ (R03869, EC 1.2.1.3). Catalysed by aldehyde dehydrogenase (NAD+): C1N80_03915.
- L-Valine <=> 3-Methyl-2-oxobutanoic acid. L-Valine + 2-Oxoglutarate <=> 3-Methyl-2-oxobutanoic acid + L-Glutamate (R01214, EC 2.6.1.42). Catalysed by branched-chain amino acid aminotransferase: C1N80_09540.
- 2-Methyl-3-oxopropanoate => Propanoyl-CoA. 2-Methyl-3-oxopropanoate + CoA + NAD+ <=> Propanoyl-CoA + CO2 + NADH + H+ (R00922, EC 1.2.1.27). Catalysed by malonate-semialdehyde dehydrogenase (acetylating) / methylmalonate-semialdehyde dehydrogenase: mmsA (C1N80_02420).
- L-Isoleucine <=> (S)-3-Methyl-2-oxopentanoic acid. L-Isoleucine + 2-Oxoglutarate <=> (S)-3-Methyl-2-oxopentanoic acid + L-Glutamate (R02199, EC 2.6.1.42). Catalysed by branched-chain amino acid aminotransferase: C1N80_09540.

This pathway is Valine, leucine and isoleucine degradation - Brachybacterium sp. SGAir0954.
KEGG pathway brr00280
Class: Metabolism > Amino acid metabolism
